GMP biosynthesis in Ooceraea biroi

Class: Purine metabolism. Proteins placed by automatic annotation (unreviewed entries).

Other members. Genes: X777_08722 (A0A026WB09)
